Ribosome biogenesis in eukaryotes - Diprion similis (part 2 of 2)
KEGG pathway dsm03008
Organism: Diprion similis (Eukaryotes > Animals > Insects > Hymenoptera)
The steps and any description are KEGG's general ones. This genome's genes are matched to them by orthology.

## Genes
* 124415458: 5.8S ribosomal RNA [K01986]
* 124415461: 5.8S ribosomal RNA [K01986]
* 124415464: 5.8S ribosomal RNA [K01986]
* 124415467: 5.8S ribosomal RNA [K01986]
* 124415469: 5.8S ribosomal RNA [K01986]
* 124415472: 5.8S ribosomal RNA [K01986]
* 124415476: 5.8S ribosomal RNA [K01986]
* 124415482: 5.8S ribosomal RNA [K01986]
* 124415483: 5.8S ribosomal RNA [K01986]
* 124415487: 5.8S ribosomal RNA [K01986]
* 124415490: 5.8S ribosomal RNA [K01986]
* 124415491: 5.8S ribosomal RNA [K01986]
* 124415494: 5.8S ribosomal RNA [K01986]
* 124415500: 5.8S ribosomal RNA [K01986]
* 124415501: 5.8S ribosomal RNA [K01986]
* 124415505: 5.8S ribosomal RNA [K01986]
* 124415513: 5.8S ribosomal RNA [K01986]
* 124415514: 5.8S ribosomal RNA [K01986]
* 124415515: 5.8S ribosomal RNA [K01986]
* 124415521: 5.8S ribosomal RNA [K01986]
* 124415528: 5.8S ribosomal RNA [K01986]
* 124415529: 5.8S ribosomal RNA [K01986]
* 124415532: 5.8S ribosomal RNA [K01986]
* 124415542: 5.8S ribosomal RNA [K01986]
* 124415543: 5.8S ribosomal RNA [K01986]
* 124415544: 5.8S ribosomal RNA [K01986]
* 124415546: 5.8S ribosomal RNA [K01986]
* 124415555: 5.8S ribosomal RNA [K01986]
* 124415556: 5.8S ribosomal RNA [K01986]
* 124415557: 5.8S ribosomal RNA [K01986]
* 124415559: 5.8S ribosomal RNA [K01986]
* 124415569: 5.8S ribosomal RNA [K01986]
* 124415571: 5.8S ribosomal RNA [K01986]
* 124415572: 5.8S ribosomal RNA [K01986]
* 124415573: 5.8S ribosomal RNA [K01986]
* 124415574: 5.8S ribosomal RNA [K01986]
* 124415580: 5.8S ribosomal RNA [K01986]
* 124415581: 5.8S ribosomal RNA [K01986]
* 124415584: 5.8S ribosomal RNA [K01986]
* 124415588: 5.8S ribosomal RNA [K01986]
* 124415592: 5.8S ribosomal RNA [K01986]
* 124415600: 5.8S ribosomal RNA [K01986]
* 124415601: 5.8S ribosomal RNA [K01986]
* 124415604: 5.8S ribosomal RNA [K01986]
* 124415615: 5.8S ribosomal RNA [K01986]
* 124415616: 5.8S ribosomal RNA [K01986]
* 124415617: 5.8S ribosomal RNA [K01986]
* 124415618: 5.8S ribosomal RNA [K01986]
* 124415619: 5.8S ribosomal RNA [K01986]
* 124415625: 5.8S ribosomal RNA [K01986]
* 124415627: 5.8S ribosomal RNA [K01986]
* 124415628: 5.8S ribosomal RNA [K01986]
* 124415630: 5.8S ribosomal RNA [K01986]
* 124415636: 5.8S ribosomal RNA [K01986]
* 124415637: 5.8S ribosomal RNA [K01986]
* 124415638: 5.8S ribosomal RNA [K01986]
* 124415640: 5.8S ribosomal RNA [K01986]
* 124415646: 5.8S ribosomal RNA [K01986]
* 124415647: 5.8S ribosomal RNA [K01986]
* 124415648: 5.8S ribosomal RNA [K01986]
* 124415650: 5.8S ribosomal RNA [K01986]
* 124415657: 5.8S ribosomal RNA [K01986]
* 124415658: 5.8S ribosomal RNA [K01986]
* 124415659: 5.8S ribosomal RNA [K01986]
* 124415661: 5.8S ribosomal RNA [K01986]
* 124415665: 5.8S ribosomal RNA [K01986]
* 124415666: 5.8S ribosomal RNA [K01986]
* 124415669: 5.8S ribosomal RNA [K01986]
* 124415680: 5.8S ribosomal RNA [K01986]
* 124415681: 5.8S ribosomal RNA [K01986]
* 124415683: 5.8S ribosomal RNA [K01986]
* 124415684: 5.8S ribosomal RNA [K01986]
* 124415685: 5.8S ribosomal RNA [K01986]
* 124415686: 5.8S ribosomal RNA [K01986]
* 124415687: 5.8S ribosomal RNA [K01986]
* 124415694: 5.8S ribosomal RNA [K01986]
* 124415703: 5.8S ribosomal RNA [K01986]
* 124415704: 5.8S ribosomal RNA [K01986]
* 124415705: 5.8S ribosomal RNA [K01986]
* 124415706: 5.8S ribosomal RNA [K01986]
* 124415710: 5.8S ribosomal RNA [K01986]
* 124415711: 5.8S ribosomal RNA [K01986]
* 124415715: 5.8S ribosomal RNA [K01986]
* 124415719: 5.8S ribosomal RNA [K01986]
* 124415720: 5.8S ribosomal RNA [K01986]
* 124415723: 5.8S ribosomal RNA [K01986]
* 124415728: 5.8S ribosomal RNA [K01986]
* 124415729: 5.8S ribosomal RNA [K01986]
* 124415733: 5.8S ribosomal RNA [K01986]
* 124415742: 5.8S ribosomal RNA [K01986]
* 124415743: 5.8S ribosomal RNA [K01986]
* 124415744: 5.8S ribosomal RNA [K01986]
* 124415746: 5.8S ribosomal RNA [K01986]
* 124415752: 5.8S ribosomal RNA [K01986]
* 124415753: 5.8S ribosomal RNA [K01986]
* 124415756: 5.8S ribosomal RNA [K01986]
* 124415766: 5.8S ribosomal RNA [K01986]
* 124415767: 5.8S ribosomal RNA [K01986]
* 124415768: 5.8S ribosomal RNA [K01986]
* 124415770: 5.8S ribosomal RNA [K01986]
* 124415777: 5.8S ribosomal RNA [K01986]
* 124415778: 5.8S ribosomal RNA [K01986]
* 124415779: 5.8S ribosomal RNA [K01986]
* 124415781: 5.8S ribosomal RNA [K01986]
* 124415785: 5.8S ribosomal RNA [K01986]
* 124415786: 5.8S ribosomal RNA [K01986]
* 124415789: 5.8S ribosomal RNA [K01986]
* 124415795: 5.8S ribosomal RNA [K01986]
* 124415796: 5.8S ribosomal RNA [K01986]
* 124415799: 5.8S ribosomal RNA [K01986]
* 124415805: 5.8S ribosomal RNA [K01986]
* 124415806: 5.8S ribosomal RNA [K01986]
* 124415809: 5.8S ribosomal RNA [K01986]
* 124415813: 5.8S ribosomal RNA [K01986]
* 124415814: 5.8S ribosomal RNA [K01986]
* 124406158: large subunit ribosomal RNA [K01982]
* 124406159: large subunit ribosomal RNA [K01982]
* 124406160: large subunit ribosomal RNA [K01982]
* 124406161: large subunit ribosomal RNA [K01982]
* 124406162: large subunit ribosomal RNA [K01982]
* 124406163: large subunit ribosomal RNA [K01982]
* 124406165: large subunit ribosomal RNA [K01982]
* 124408404: large subunit ribosomal RNA [K01982]
* 124408405: large subunit ribosomal RNA [K01982]
* 124408406: large subunit ribosomal RNA [K01982]
* 124415110: large subunit ribosomal RNA [K01982]
* 124415111: large subunit ribosomal RNA [K01982]
* 124415112: large subunit ribosomal RNA [K01982]
* 124415113: large subunit ribosomal RNA [K01982]
* 124415126: large subunit ribosomal RNA [K01982]
* 124415128: large subunit ribosomal RNA [K01982]
* 124415130: large subunit ribosomal RNA [K01982]
* 124415131: large subunit ribosomal RNA [K01982]
* 124415132: large subunit ribosomal RNA [K01982]
* 124415146: large subunit ribosomal RNA [K01982]
* 124415147: large subunit ribosomal RNA [K01982]
* 124415148: large subunit ribosomal RNA [K01982]
* 124415150: large subunit ribosomal RNA [K01982]
* 124415151: large subunit ribosomal RNA [K01982]
* 124415152: large subunit ribosomal RNA [K01982]
* 124415174: large subunit ribosomal RNA [K01982]
* 124415176: large subunit ribosomal RNA [K01982]
* 124415177: large subunit ribosomal RNA [K01982]
* 124415178: large subunit ribosomal RNA [K01982]
* 124415179: large subunit ribosomal RNA [K01982]
* 124415181: large subunit ribosomal RNA [K01982]
* 124415182: large subunit ribosomal RNA [K01982]
* 124415185: large subunit ribosomal RNA [K01982]
* 124415190: large subunit ribosomal RNA [K01982]
* 124415191: large subunit ribosomal RNA [K01982]
* 124415204: large subunit ribosomal RNA [K01982]
* 124415205: large subunit ribosomal RNA [K01982]
* 124415206: large subunit ribosomal RNA [K01982]
* 124415207: large subunit ribosomal RNA [K01982]
* 124415219: large subunit ribosomal RNA [K01982]
* 124415220: large subunit ribosomal RNA [K01982]
* 124415221: large subunit ribosomal RNA [K01982]
* 124415222: large subunit ribosomal RNA [K01982]
* 124415224: large subunit ribosomal RNA [K01982]
* 124415232: large subunit ribosomal RNA [K01982]
* 124415234: large subunit ribosomal RNA [K01982]
* 124415235: large subunit ribosomal RNA [K01982]
* 124415243: large subunit ribosomal RNA [K01982]
* 124415244: large subunit ribosomal RNA [K01982]
* 124415254: large subunit ribosomal RNA [K01982]
* 124415255: large subunit ribosomal RNA [K01982]
* 124415256: large subunit ribosomal RNA [K01982]
* 124415257: large subunit ribosomal RNA [K01982]
* 124415263: large subunit ribosomal RNA [K01982]
* 124415264: large subunit ribosomal RNA [K01982]
* 124415277: large subunit ribosomal RNA [K01982]
* 124415278: large subunit ribosomal RNA [K01982]
* 124415279: large subunit ribosomal RNA [K01982]
* 124415280: large subunit ribosomal RNA [K01982]
* 124415281: large subunit ribosomal RNA [K01982]
* 124415291: large subunit ribosomal RNA [K01982]
* 124415292: large subunit ribosomal RNA [K01982]
* 124415293: large subunit ribosomal RNA [K01982]
* 124415294: large subunit ribosomal RNA [K01982]
* 124415300: large subunit ribosomal RNA [K01982]
* 124415301: large subunit ribosomal RNA [K01982]
* 124415302: large subunit ribosomal RNA [K01982]
* 124415309: large subunit ribosomal RNA [K01982]
* 124415310: large subunit ribosomal RNA [K01982]
* 124415311: large subunit ribosomal RNA [K01982]
* 124415319: large subunit ribosomal RNA [K01982]
* 124415320: large subunit ribosomal RNA [K01982]
* 124415321: large subunit ribosomal RNA [K01982]
* 124415347: large subunit ribosomal RNA [K01982]
* 124415348: large subunit ribosomal RNA [K01982]
* 124415349: large subunit ribosomal RNA [K01982]
* 124415350: large subunit ribosomal RNA [K01982]
* 124415351: large subunit ribosomal RNA [K01982]
* 124415352: large subunit ribosomal RNA [K01982]
* 124415353: large subunit ribosomal RNA [K01982]
* 124415355: large subunit ribosomal RNA [K01982]
* 124415362: large subunit ribosomal RNA [K01982]
* 124415363: large subunit ribosomal RNA [K01982]
* 124415364: large subunit ribosomal RNA [K01982]
* 124415366: large subunit ribosomal RNA [K01982]
* 124415373: large subunit ribosomal RNA [K01982]
* 124415374: large subunit ribosomal RNA [K01982]
* 124415387: large subunit ribosomal RNA [K01982]
* 124415388: large subunit ribosomal RNA [K01982]
* 124415398: large subunit ribosomal RNA [K01982]
* 124415402: large subunit ribosomal RNA [K01982]
* 124415405: large subunit ribosomal RNA [K01982]
* 124415406: large subunit ribosomal RNA [K01982]
* 124415414: large subunit ribosomal RNA [K01982]
* 124415415: large subunit ribosomal RNA [K01982]
* 124415416: large subunit ribosomal RNA [K01982]
* 124415422: large subunit ribosomal RNA [K01982]
* 124415423: large subunit ribosomal RNA [K01982]
* 124415424: large subunit ribosomal RNA [K01982]
* 124415431: large subunit ribosomal RNA [K01982]
* 124415432: large subunit ribosomal RNA [K01982]
* 124415439: large subunit ribosomal RNA [K01982]
* 124415440: large subunit ribosomal RNA [K01982]
* 124415442: large subunit ribosomal RNA [K01982]
* 124415450: large subunit ribosomal RNA [K01982]
* 124415451: large subunit ribosomal RNA [K01982]
* 124415459: large subunit ribosomal RNA [K01982]
* 124415460: large subunit ribosomal RNA [K01982]
* 124415465: large subunit ribosomal RNA [K01982]
* 124415466: large subunit ribosomal RNA [K01982]
* 124415471: large subunit ribosomal RNA [K01982]
* 124415475: large subunit ribosomal RNA [K01982]
* 124415478: large subunit ribosomal RNA [K01982]
* 124415479: large subunit ribosomal RNA [K01982]
* 124415480: large subunit ribosomal RNA [K01982]
* 124415488: large subunit ribosomal RNA [K01982]
* 124415489: large subunit ribosomal RNA [K01982]
* 124415496: large subunit ribosomal RNA [K01982]
* 124415498: large subunit ribosomal RNA [K01982]
* 124415499: large subunit ribosomal RNA [K01982]
* 124415509: large subunit ribosomal RNA [K01982]
* 124415510: large subunit ribosomal RNA [K01982]
* 124415511: large subunit ribosomal RNA [K01982]
* 124415512: large subunit ribosomal RNA [K01982]
* 124415524: large subunit ribosomal RNA [K01982]
* 124415525: large subunit ribosomal RNA [K01982]
* 124415526: large subunit ribosomal RNA [K01982]
* 124415527: large subunit ribosomal RNA [K01982]
* 124415537: large subunit ribosomal RNA [K01982]
* 124415538: large subunit ribosomal RNA [K01982]
* 124415539: large subunit ribosomal RNA [K01982]
* 124415540: large subunit ribosomal RNA [K01982]
* 124415550: large subunit ribosomal RNA [K01982]
* 124415551: large subunit ribosomal RNA [K01982]
* 124415565: large subunit ribosomal RNA [K01982]
* 124415566: large subunit ribosomal RNA [K01982]
* 124415567: large subunit ribosomal RNA [K01982]
* 124415568: large subunit ribosomal RNA [K01982]
* 124415570: large subunit ribosomal RNA [K01982]
* 124415576: large subunit ribosomal RNA [K01982]
* 124415578: large subunit ribosomal RNA [K01982]
* 124415579: large subunit ribosomal RNA [K01982]
* 124415585: large subunit ribosomal RNA [K01982]
* 124415586: large subunit ribosomal RNA [K01982]
* 124415587: large subunit ribosomal RNA [K01982]
* 124415595: large subunit ribosomal RNA [K01982]
* 124415596: large subunit ribosomal RNA [K01982]
* 124415597: large subunit ribosomal RNA [K01982]
* 124415609: large subunit ribosomal RNA [K01982]
* 124415611: large subunit ribosomal RNA [K01982]
* 124415612: large subunit ribosomal RNA [K01982]
* 124415613: large subunit ribosomal RNA [K01982]
* 124415622: large subunit ribosomal RNA [K01982]
* 124415623: large subunit ribosomal RNA [K01982]
* 124415624: large subunit ribosomal RNA [K01982]
* 124415633: large subunit ribosomal RNA [K01982]
* 124415634: large subunit ribosomal RNA [K01982]
* 124415635: large subunit ribosomal RNA [K01982]
* 124415643: large subunit ribosomal RNA [K01982]
* 124415644: large subunit ribosomal RNA [K01982]
* 124415645: large subunit ribosomal RNA [K01982]
* 124415653: large subunit ribosomal RNA [K01982]
* 124415654: large subunit ribosomal RNA [K01982]
* 124415655: large subunit ribosomal RNA [K01982]
* 124415656: large subunit ribosomal RNA [K01982]
* 124415662: large subunit ribosomal RNA [K01982]
* 124415663: large subunit ribosomal RNA [K01982]
* 124415664: large subunit ribosomal RNA [K01982]
* 124415675: large subunit ribosomal RNA [K01982]
* 124415676: large subunit ribosomal RNA [K01982]
* 124415677: large subunit ribosomal RNA [K01982]
* 124415678: large subunit ribosomal RNA [K01982]
* 124415679: large subunit ribosomal RNA [K01982]
* 124415695: large subunit ribosomal RNA [K01982]
* 124415696: large subunit ribosomal RNA [K01982]
* 124415697: large subunit ribosomal RNA [K01982]
* 124415699: large subunit ribosomal RNA [K01982]
* 124415700: large subunit ribosomal RNA [K01982]
* 124415701: large subunit ribosomal RNA [K01982]
* 124415702: large subunit ribosomal RNA [K01982]
* 124415707: large subunit ribosomal RNA [K01982]
* 124415708: large subunit ribosomal RNA [K01982]
* 124415709: large subunit ribosomal RNA [K01982]
* 124415716: large subunit ribosomal RNA [K01982]
* 124415717: large subunit ribosomal RNA [K01982]
* 124415725: large subunit ribosomal RNA [K01982]
* 124415726: large subunit ribosomal RNA [K01982]
* 124415737: large subunit ribosomal RNA [K01982]
* 124415738: large subunit ribosomal RNA [K01982]
* 124415748: large subunit ribosomal RNA [K01982]
* 124415749: large subunit ribosomal RNA [K01982]
* 124415761: large subunit ribosomal RNA [K01982]
* 124415762: large subunit ribosomal RNA [K01982]
* 124415763: large subunit ribosomal RNA [K01982]
* 124415764: large subunit ribosomal RNA [K01982]
* 124415773: large subunit ribosomal RNA [K01982]
* 124415774: large subunit ribosomal RNA [K01982]
* 124415775: large subunit ribosomal RNA [K01982]
* 124415783: large subunit ribosomal RNA [K01982]
* 124415784: large subunit ribosomal RNA [K01982]
* 124415791: large subunit ribosomal RNA [K01982]
* 124415792: large subunit ribosomal RNA [K01982]
* 124415793: large subunit ribosomal RNA [K01982]
* 124415794: large subunit ribosomal RNA [K01982]
* 124415802: large subunit ribosomal RNA [K01982]
* 124415803: large subunit ribosomal RNA [K01982]
* 124415804: large subunit ribosomal RNA [K01982]
* 124415810: large subunit ribosomal RNA [K01982]
* 124415811: large subunit ribosomal RNA [K01982]
* 124415812: large subunit ribosomal RNA [K01982]
* 124405021: 5S ribosomal RNA [K01981]
* 124405022: 5S ribosomal RNA [K01981]
* 124405023: 5S ribosomal RNA [K01981]
* 124405024: 5S ribosomal RNA [K01981]
* 124405025: 5S ribosomal RNA [K01981]
* 124405026: 5S ribosomal RNA [K01981]
* 124405027: 5S ribosomal RNA [K01981]
* 124405028: 5S ribosomal RNA [K01981]
* 124405029: 5S ribosomal RNA [K01981]
* 124405030: 5S ribosomal RNA [K01981]
* 124405033: 5S ribosomal RNA [K01981]
* 124405037: 5S ribosomal RNA [K01981]
* 124405038: 5S ribosomal RNA [K01981]
* 124405039: 5S ribosomal RNA [K01981]
* 124412014: 5S ribosomal RNA [K01981]
* 124412015: 5S ribosomal RNA [K01981]
* 124412016: 5S ribosomal RNA [K01981]
* 124412017: 5S ribosomal RNA [K01981]
* 124412018: 5S ribosomal RNA [K01981]
* 124412020: 5S ribosomal RNA [K01981]
* 124412021: 5S ribosomal RNA [K01981]
* 124412022: 5S ribosomal RNA [K01981]
* 124412023: 5S ribosomal RNA [K01981]
* 124412024: 5S ribosomal RNA [K01981]
* 124412025: 5S ribosomal RNA [K01981]
* 124412026: 5S ribosomal RNA [K01981]
* 124412027: 5S ribosomal RNA [K01981]
* 124412031: 5S ribosomal RNA [K01981]
* 124412032: 5S ribosomal RNA [K01981]
* 124412033: 5S ribosomal RNA [K01981]
* 124414289: 5S ribosomal RNA [K01981]
* 124414290: 5S ribosomal RNA [K01981]
* 124414291: 5S ribosomal RNA [K01981]
* 124414293: 5S ribosomal RNA [K01981]
* 124414294: 5S ribosomal RNA [K01981]
* 124414295: 5S ribosomal RNA [K01981]
* 124414296: 5S ribosomal RNA [K01981]
* 124414297: 5S ribosomal RNA [K01981]
* 124414298: 5S ribosomal RNA [K01981]
* 124414299: 5S ribosomal RNA [K01981]
* 124414300: 5S ribosomal RNA [K01981]
* 124414301: 5S ribosomal RNA [K01981]
* 124414302: 5S ribosomal RNA [K01981]
* 124414303: 5S ribosomal RNA [K01981]
* 124414304: 5S ribosomal RNA [K01981]
* 124414305: 5S ribosomal RNA [K01981]
* 124414306: 5S ribosomal RNA [K01981]
* 124414307: 5S ribosomal RNA [K01981]
* 124414308: 5S ribosomal RNA [K01981]
* 124414309: 5S ribosomal RNA [K01981]
* 124414310: 5S ribosomal RNA [K01981]
* 124414311: 5S ribosomal RNA [K01981]
* 124414312: 5S ribosomal RNA [K01981]
* 124414314: 5S ribosomal RNA [K01981]
* 124414315: 5S ribosomal RNA [K01981]
* 124414316: 5S ribosomal RNA [K01981]
* 124414317: 5S ribosomal RNA [K01981]
* 124414318: 5S ribosomal RNA [K01981]
* 124414319: 5S ribosomal RNA [K01981]
* 124414320: 5S ribosomal RNA [K01981]
* 124414321: 5S ribosomal RNA [K01981]
* 124414322: 5S ribosomal RNA [K01981]
* 124414323: 5S ribosomal RNA [K01981]
* 124414324: 5S ribosomal RNA [K01981]
* 124414325: 5S ribosomal RNA [K01981]
* 124414326: 5S ribosomal RNA [K01981]
* 124414327: 5S ribosomal RNA [K01981]
* 124414328: 5S ribosomal RNA [K01981]
* 124414330: 5S ribosomal RNA [K01981]
* 124414331: 5S ribosomal RNA [K01981]
* 124414332: 5S ribosomal RNA [K01981]
* 124414333: 5S ribosomal RNA [K01981]
* 124414334: 5S ribosomal RNA [K01981]
* 124414335: 5S ribosomal RNA [K01981]
* 124414336: 5S ribosomal RNA [K01981]
* 124414337: 5S ribosomal RNA [K01981]
* 124414338: 5S ribosomal RNA [K01981]
* 124414339: 5S ribosomal RNA [K01981]
* 124414340: 5S ribosomal RNA [K01981]
* 124414341: 5S ribosomal RNA [K01981]
* 124414342: 5S ribosomal RNA [K01981]
* 124414343: 5S ribosomal RNA [K01981]
* 124414344: 5S ribosomal RNA [K01981]
* 124414345: 5S ribosomal RNA [K01981]
* 124414346: 5S ribosomal RNA [K01981]
* 124414347: 5S ribosomal RNA [K01981]
* 124414348: 5S ribosomal RNA [K01981]
* 124414349: 5S ribosomal RNA [K01981]
* 124414350: 5S ribosomal RNA [K01981]
* 124414353: 5S ribosomal RNA [K01981]
* 124414355: 5S ribosomal RNA [K01981]
* 124414357: 5S ribosomal RNA [K01981]
* 124414358: 5S ribosomal RNA [K01981]
* 124414359: 5S ribosomal RNA [K01981]
* 124414360: 5S ribosomal RNA [K01981]
* 124414361: 5S ribosomal RNA [K01981]
* 124414362: 5S ribosomal RNA [K01981]
* 124414363: 5S ribosomal RNA [K01981]
* 124414364: 5S ribosomal RNA [K01981]
* 124414366: 5S ribosomal RNA [K01981]
* 124414367: 5S ribosomal RNA [K01981]
* 124414368: 5S ribosomal RNA [K01981]
* 124414369: 5S ribosomal RNA [K01981]
* 124414370: 5S ribosomal RNA [K01981]
* 124414371: 5S ribosomal RNA [K01981]
* 124414372: 5S ribosomal RNA [K01981]
* 124414373: 5S ribosomal RNA [K01981]
* 124414374: 5S ribosomal RNA [K01981]
* 124414375: 5S ribosomal RNA [K01981]
* 124414376: 5S ribosomal RNA [K01981]
* 124414377: 5S ribosomal RNA [K01981]
* 124414378: 5S ribosomal RNA [K01981]
* 124414379: 5S ribosomal RNA [K01981]
* 124414380: 5S ribosomal RNA [K01981]
* 124414382: 5S ribosomal RNA [K01981]
* 124414383: 5S ribosomal RNA [K01981]
* 124414384: 5S ribosomal RNA [K01981]
* 124414385: 5S ribosomal RNA [K01981]
* 124414386: 5S ribosomal RNA [K01981]
* 124414387: 5S ribosomal RNA [K01981]
* 124414388: 5S ribosomal RNA [K01981]
* 124414389: 5S ribosomal RNA [K01981]
* 124414390: 5S ribosomal RNA [K01981]
* 124414391: 5S ribosomal RNA [K01981]
* 124414392: 5S ribosomal RNA [K01981]
* 124414393: 5S ribosomal RNA [K01981]
* 124414394: 5S ribosomal RNA [K01981]
* 124414395: 5S ribosomal RNA [K01981]
* 124414396: 5S ribosomal RNA [K01981]
* 124414397: 5S ribosomal RNA [K01981]
* 124414398: 5S ribosomal RNA [K01981]
* 124414399: 5S ribosomal RNA [K01981]
* 124414400: 5S ribosomal RNA [K01981]
* 124410762: small nucleolar RNA U3 [K14483]
* 124410767: small nucleolar RNA U3 [K14483]
